Phytic acid biosynthesis

Organism: Sorghum bicolor
Source: Plant Reactome R-SBI-9640027; GO: myo-inositol hexakisphosphate biosynthetic process (GO:0010264)

Inferred computationally, by protein orthology, from the curated rice pathway; names of forms and residue numbers follow that pathway's proteins.

Parent pathway: Secondary metabolism
Sub-pathways:
- Phytic acid biosynthesis (lipid-independent)

Genes (sub-pathways included) (10): LOC110432775, LOC110434649, LOC8055098, LOC8055136, LOC8056852, LOC8059604, LOC8059973, LOC8063002, LOC8084482, SORBI_3002G266300